Pathway: Lysine degradation - Dermacoccus nishinomiyaensis
KEGG pathway dni00310
Organism: Dermacoccus nishinomiyaensis (Prokaryotes > Bacteria > Actinomycetota > Dermacoccus)
Genes are placed on KEGG's reference pathway by orthology. The organism may not use every step.
Class: Metabolism > Amino acid metabolism

Lysine degradation, bacteria, L-lysine => glutarate => succinate/acetyl-CoA (module M00957, partly present)
(1) L-Lysine => 5-Aminopentanamide. L-Lysine + Oxygen <=> 5-Aminopentanamide + CO2 + H2O (R00449, EC 1.13.12.2). Catalysed by lysine 2-monooxygenase: HX89_12990.
(2) 5-Aminopentanamide => 5-Aminopentanoate. Reaction R02273. No gene is listed for this step.
(3) 5-Aminopentanoate <=> 5-Oxopentanoate. 5-Aminopentanoate + 2-Oxoglutarate <=> 5-Oxopentanoate + L-Glutamate (R02274, EC 2.6.1.48). Catalysed by 4-aminobutyrate aminotransferase / (S)-3-amino-2-methylpropionate transaminase / 5-aminovalerate transaminase: HX89_12920.
(4) 5-Oxopentanoate <=> Glutarate. 5-Oxopentanoate + NAD+ + H2O <=> Glutarate + NADH + H+ (R02401, EC 1.2.1.20). Catalysed by succinate-semialdehyde dehydrogenase / glutarate-semialdehyde dehydrogenase: HX89_01995, gabD2 (HX89_10930), HX89_12925, HX89_12930.
(5) Glutarate + 2-Oxoglutarate => (S)-2-Hydroxyglutarate + Succinate. Reaction R12216. No gene is listed for this step.
(6) (S)-2-Hydroxyglutarate => 2-Oxoglutarate. Reaction R12217. No gene is listed for this step.
(7) From the product of step 4: Glutarate => Glutaryl-CoA. Reaction R13035. No gene is listed for this step.
(8) Glutaryl-CoA => Crotonoyl-CoA. Glutaryl-CoA + Electron-transferring flavoprotein <=> Crotonoyl-CoA + Reduced electron-transferring flavoprotein + CO2 (R02488, EC 1.3.8.6). Catalysed by glutaryl-CoA dehydrogenase: HX89_13010.
(9) Crotonoyl-CoA => (S)-3-Hydroxybutanoyl-CoA. (S)-3-Hydroxybutanoyl-CoA <=> Crotonoyl-CoA + H2O (R03026, EC 4.2.1.17). Catalysed by enoyl-CoA hydratase: HX89_05010.
(10) (S)-3-Hydroxybutanoyl-CoA <=> Acetoacetyl-CoA. Reaction R01975. No gene is listed for this step.
(11) Acetoacetyl-CoA => Acetyl-CoA. 2 Acetyl-CoA <=> CoA + Acetoacetyl-CoA (R00238, EC 2.3.1.9). Catalysed by acetyl-CoA C-acetyltransferase: HX89_03600, HX89_04940, HX89_11155.

Further reactions
- Enzyme N6-(dihydrolipoyl)lysine => Enzyme N6-(lipoyl)lysine. Enzyme N6-(dihydrolipoyl)lysine + NAD+ <=> Enzyme N6-(lipoyl)lysine + NADH + H+ (R07618, EC 1.8.1.4). Catalysed by dihydrolipoyl dehydrogenase: HX89_08695.
